Organism: Geopseudomonas guangdongensis. Proteins placed by automatic annotation (unreviewed entries).

Member: pyrroloquinoline-quinone synthase (EC 1.3.3.11). Genes: pqqC (SAMN05216580_2369, A0A1H2HJP8)
  6-(2-amino-2-carboxyethyl)-7,8-dioxo-1,2,3,4,7,8-hexahydroquinoline-2,4-dicarboxylate + 3 O2 = pyrroloquinoline quinone + 2 H2O2 + 2 H2O + H(+) [RHEA:10692]
Member: PqqA peptide cyclase (EC 1.21.98.4). Genes: pqqE (SAMN05216580_2371, A0A1H2HJX5)
  [PQQ precursor protein] + S-adenosyl-L-methionine = E-Y cross-linked-[PQQ precursor protein] + 5'-deoxyadenosine + L-methionine + H(+) [RHEA:56836]
Other members. Genes: pqqD (SAMN05216580_2370, A0A1H2HK11), pqqB (SAMN05216580_2368, A0A1H2HK34)

Pathway: pyrroloquinoline quinone biosynthesis (cofactor biosynthesis) in Geopseudomonas guangdongensis.
